A KEGG organism pathway
Organism: Weissella sagaensis (Prokaryotes > Bacteria > Bacilli > Weissella)
Derived from the reference map by orthology, which does not show that the pathway is active here.
Only part of this genome's gene assignments is listed here.

Reaction sequence 1 (genes listed for only part of it)
Step 1: Phosphoenolpyruvate + D-Erythrose 4-phosphate => 2-Dehydro-3-deoxy-D-arabino-heptonate 7-phosphate. Phosphoenolpyruvate + D-Erythrose 4-phosphate + H2O <=> 2-Dehydro-3-deoxy-D-arabino-heptonate 7-phosphate + Orthophosphate (R01826, EC 2.5.1.54). Catalysed by 3-deoxy-7-phosphoheptulonate synthase: aroF (AB9G37_04445).
Step 2: 2-Dehydro-3-deoxy-D-arabino-heptonate 7-phosphate => 3-Dehydroquinate. 2-Dehydro-3-deoxy-D-arabino-heptonate 7-phosphate <=> 3-Dehydroquinate + Orthophosphate (R03083, EC 4.2.3.4). Catalysed by 3-dehydroquinate synthase: aroB (AB9G37_04440).
Step 3: 3-Dehydroquinate <=> 3-Dehydroshikimate. 3-Dehydroquinate <=> 3-Dehydroshikimate + H2O (R03084, EC 4.2.1.10). Catalysed by 3-dehydroquinate dehydratase I: aroD (AB9G37_04420).
Step 4: 3-Dehydroshikimate <=> Shikimate. Reaction R02413.
Step 5: Shikimate => Shikimate 3-phosphate. Reaction R02412.
Step 6: Shikimate 3-phosphate <=> 5-O-(1-Carboxyvinyl)-3-phosphoshikimate. Phosphoenolpyruvate + Shikimate 3-phosphate <=> Orthophosphate + 5-O-(1-Carboxyvinyl)-3-phosphoshikimate (R03460, EC 2.5.1.19). Catalysed by 3-phosphoshikimate 1-carboxyvinyltransferase: aroA (AB9G37_04430).
Step 7: 5-O-(1-Carboxyvinyl)-3-phosphoshikimate => Chorismate. 5-O-(1-Carboxyvinyl)-3-phosphoshikimate <=> Chorismate + Orthophosphate (R01714, EC 4.2.3.5). Catalysed by chorismate synthase: aroC (AB9G37_04435).

Name of this pathway: Phenylalanine, tyrosine and tryptophan biosynthesis - Weissella sagaensis
KEGG pathway wsa00400
Class: Metabolism > Amino acid metabolism

Modules complete in this genome
  Shikimate pathway, phosphoenolpyruvate + erythrose-4P => chorismate (M00022)
